One subsystem of 2494702.15 (emmamglass/ProbioticsAndWomensHealth), a genome-scale metabolic model of Enterobacter huaxiensis: 3 reactions and 8 genes.
The model file names no subsystems; reactions are grouped by the subsystem or pathway that their identifiers have in BiGG, VMH, KEGG or MetaCyc, so a group may be only a fragment of its pathway.
Gene identifiers with a prefix, such as now:GBF35_11770, appear to be sequence matches in KEGG and can belong to other species.

1. (R)-Prunasin beta-D-glucohydrolase, EC 3.2.1.118
   H2O + (R)-Prunasin <=> Mandelonitrile + ALPHA-D-GLUCOSE  (cytosol)
   Genes: now:GBF35_11770 or enc:ECL_02390 or eclg:EC036_30090 or noa:BKM31_32915 or mfol:DXT68_14260

2. amygdalin beta-glucosidase, EC 3.2.1.117
   (R)-Prunasin + ALPHA-D-GLUCOSE <=> (R)-Amygdalin + H2O  (cytosol)
   Genes: now:GBF35_11770 or enc:ECL_02390 or eclg:EC036_30090 or noa:BKM31_32915 or mfol:DXT68_14260

3. (5-Glutamyl)-peptide:amino-acid 5-glutamyltransferase, EC 2.3.2.2
   L-3-Cyanoalanine + L-Glutamate <=> gamma-Glutamyl-beta-cyanoalanine + H2O  (cytosol)
   Genes: bph:Bphy_4543 or ebg:FAI37_05135 or ecli:ECNIH5_04335

Subsystem: Cyanoamino acid metabolism